# Phytohormone action > cytokinin > conjugation and degradation > UDP-dependent glycosyl transferase

Organism: Triticum dicoccoides
Source: MapMan bin assignment (PLAZA 5.0)

Genes assigned to this bin (11):
LOC119351825, LOC119356563, LOC119365254, LOC119365255, LOC119365257, LOC119365762, TRIDC2AG015770, TRIDC2AG059200, TRIDC2BG062240, TRIDC7AG065310, TRIDC7BG058840

Identifier: 11.4.3.1
Parent bin: Phytohormone action > cytokinin > conjugation and degradation
